Ubiquinone biosynthesis in Blyttiomyces helicus

Class: Cofactor biosynthesis. Proteins placed by automatic annotation (unreviewed entries).

Member: 2-methoxy-6-polyprenyl-1,4-benzoquinol methylase (EC 2.1.1.201). Genes: COQ5 (BDK51DRAFT_18427, A0A4P9W5J4)
  a 2-methoxy-6-(all-trans-polyprenyl)benzene-1,4-diol + S-adenosyl-L-methionine = a 5-methoxy-2-methyl-3-(all-trans-polyprenyl)benzene-1,4-diol + S-adenosyl-L-homocysteine + H(+) [RHEA:28286]
Member: 4-hydroxy-3-methoxy-5-polyprenylbenzoate decarboxylase (EC 4.1.1.130). Genes: COQ4 (BDK51DRAFT_24946, A0A4P9W3J6)
  a 4-hydroxy-3-methoxy-5-(all-trans-polyprenyl)benzoate + H(+) = a 2-methoxy-6-(all-trans-polyprenyl)phenol + CO2 [RHEA:81179]
Other members. Genes: BDK51DRAFT_21828 (A0A4P9WPK2)
